Photosynthesis > calvin cycle > fructose 1,6-bisphosphate aldolase
Lactuca sativa, MapMan bin assignment (PLAZA 5.0)

Identifier: 1.2.5
Parent bin: Photosynthesis > calvin cycle

Genes assigned to this bin (3):
- Lsat_1_v5_gn_2_78480
- Lsat_1_v5_gn_4_15680
- Lsat_1_v5_gn_8_41941
